Protein homeostasis > autophagy > phagophore expansion > ATG12-ATG5-ATG16 conjugation system
Carpinus fangiana, MapMan bin assignment (PLAZA 5.0)

Identifier: 19.3.3.3
Parent bin: Protein homeostasis > autophagy > phagophore expansion
Child terms with annotated genes: Protein homeostasis > autophagy > phagophore expansion > ATG12-ATG5-ATG16 conjugation system > regulatory factor (ATG5) (1); Protein homeostasis > autophagy > phagophore expansion > ATG12-ATG5-ATG16 conjugation system > regulatory factor (ATG16) (1); Protein homeostasis > autophagy > phagophore expansion > ATG12-ATG5-ATG16 conjugation system > ATG12-conjugation E2 protein (ATG10) (1)

Protein homeostasis > autophagy > phagophore expansion > ATG12-ATG5-ATG16 conjugation system > regulatory factor (ATG5) (1):
- Cfa019426

Protein homeostasis > autophagy > phagophore expansion > ATG12-ATG5-ATG16 conjugation system > regulatory factor (ATG16) (1):
- Cfa009511

Protein homeostasis > autophagy > phagophore expansion > ATG12-ATG5-ATG16 conjugation system > ATG12-conjugation E2 protein (ATG10) (1):
Cfa017735
